Organism: Setaria italica
Source: MapMan bin assignment (PLAZA 5.0)

Genes assigned to this bin (1):
- Seita.2G400100

MapMan bin: Cell cycle organisation > mitosis and meiosis > meiotic recombination > meiotic double strand break initiation > accessory protein (PRD2/MEI4)
Identifier: 13.3.5.2.3
Parent bin: Cell cycle organisation > mitosis and meiosis > meiotic recombination > meiotic double strand break initiation
